# Protein biosynthesis > ribosome biogenesis > small ribosomal subunit (SSU) > SSU processome > pre-40S ribosomal subunit nuclear assembly > UtpC module > assembly factor (RRP7)

Organism: Solanum tuberosum
Source: MapMan bin assignment (PLAZA 5.0)

Genes assigned to this bin (2):
- LOC102589922 (uncharacterized protein PF11_0207-like)
- PGSC0003DMG400018775

Identifier: 17.1.3.2.1.4.2
Parent bin: Protein biosynthesis > ribosome biogenesis > small ribosomal subunit (SSU) > SSU processome > pre-40S ribosomal subunit nuclear assembly > UtpC module
